Lysine degradation - Acinetobacter haemolyticus
KEGG pathway ahl00310
Organism: Acinetobacter haemolyticus (Prokaryotes > Bacteria > other Gammaproteobacteria > Acinetobacter)
Projected from a reference pathway through KEGG orthologs, so not all of it need apply to this organism.
Class: Metabolism > Amino acid metabolism

Reactions:
* 5-Oxopentanoate <=> Glutarate. 5-Oxopentanoate + NAD+ + H2O <=> Glutarate + NADH + H+ (R02401, EC 1.2.1.20). Catalysed by succinate-semialdehyde dehydrogenase / glutarate-semialdehyde dehydrogenase: gabD (AHTJS_00945).
* Crotonoyl-CoA => (S)-3-Hydroxybutanoyl-CoA. (S)-3-Hydroxybutanoyl-CoA <=> Crotonoyl-CoA + H2O (R03026, EC 4.2.1.17). Catalysed by enoyl-CoA hydratase: AHTJS_16230; 3-hydroxyacyl-CoA dehydrogenase / enoyl-CoA hydratase / 3-hydroxybutyryl-CoA epimerase: AHTJS_03190; 3-hydroxyacyl-CoA dehydrogenase / enoyl-CoA hydratase / 3-hydroxybutyryl-CoA epimerase / enoyl-CoA isomerase: AHTJS_14950.
* (S)-3-Hydroxybutanoyl-CoA <=> Acetoacetyl-CoA. (S)-3-Hydroxybutanoyl-CoA + NAD+ <=> Acetoacetyl-CoA + NADH + H+ (R01975, EC 1.1.1.35). Catalysed by 3-hydroxyacyl-CoA dehydrogenase / enoyl-CoA hydratase / 3-hydroxybutyryl-CoA epimerase: AHTJS_03190; 3-hydroxyacyl-CoA dehydrogenase / enoyl-CoA hydratase / 3-hydroxybutyryl-CoA epimerase / enoyl-CoA isomerase: AHTJS_14950.
* Acetoacetyl-CoA => Acetyl-CoA. 2 Acetyl-CoA <=> CoA + Acetoacetyl-CoA (R00238, EC 2.3.1.9). Catalysed by acetyl-CoA C-acetyltransferase: AHTJS_03265, AHTJS_07930, AHTJS_06795, AHTJS_03195.
* [Dihydrolipoyllysine-residue succinyltransferase] S-glutaryldihydrolipoyllysine => Glutaryl-CoA. Glutaryl-CoA + Enzyme N6-(dihydrolipoyl)lysine <=> CoA + [Dihydrolipoyllysine-residue succinyltransferase] S-glutaryldihydrolipoyllysine (R02571, EC 2.3.1.61). Catalysed by 2-oxoglutarate dehydrogenase E2 component (dihydrolipoamide succinyltransferase): AHTJS_04035.
* Enzyme N6-(dihydrolipoyl)lysine => Enzyme N6-(lipoyl)lysine. Enzyme N6-(dihydrolipoyl)lysine + NAD+ <=> Enzyme N6-(lipoyl)lysine + NADH + H+ (R07618, EC 1.8.1.4). Catalysed by dihydrolipoyl dehydrogenase: AHTJS_04040.
